# Sulfur relay system - Okeanomitos corallinicola
KEGG pathway ocf04122
Organism: Okeanomitos corallinicola (Prokaryotes > Bacteria > Cyanobacteriota > Okeanomitos)
Projected from a reference pathway through KEGG orthologs, so not all of it need apply to this organism.
Only part of this genome's gene assignments is listed here.
Class: Genetic Information Processing > Folding, sorting and degradation

[Genes]
mnmA (WJM97_07795): tRNA-uridine 2-sulfurtransferase [K00566; EC 2.8.1.13]
thiS (WJM97_07180): sulfur carrier protein [K03154]
WJM97_13180: molybdenum cofactor biosynthesis protein MoaE [K03635; EC 2.8.1.12]
moaC (WJM97_12420): cyclic pyranopterin monophosphate synthase [K03637; EC 4.6.1.17]
moaA (WJM97_05870): GTP 3',8-cyclase [K03639; EC 4.1.99.22]
moeB (WJM97_01005): sulfur-carrier protein adenylyltransferase/sulfurtransferase [K21147; EC 2.7.7.80, 2.7.7.-, 2.8.1.11, 2.8.1.-]
